L-serine biosynthesis in Caulobacter endophyticus

Class: Amino-acid biosynthesis. Proteins placed by automatic annotation (unreviewed entries).

Sub-pathway: L-serine from 3-phospho-D-glycerate
Step 1 of 3: phosphoglycerate dehydrogenase (EC 1.1.1.95). Genes: DDF67_06250 (A0A2T9K775)
  (2R)-3-phosphoglycerate + NAD(+) = 3-phosphooxypyruvate + NADH + H(+) [RHEA:12641]
Step 2 of 3: phosphoserine transaminase (EC 2.6.1.52). Genes: DDF67_06240 (A0A2T9K799)
  O-phospho-L-serine + 2-oxoglutarate = 3-phosphooxypyruvate + L-glutamate [RHEA:14329]
  4-(phosphooxy)-L-threonine + 2-oxoglutarate = (R)-3-hydroxy-2-oxo-4-phosphooxybutanoate + L-glutamate [RHEA:16573]
Step 3 of 3: phosphoserine phosphatase (EC 3.1.3.3). Genes: serB (DDF67_02205, A0A2T9KCP9)
  O-phospho-L-serine + H2O = L-serine + phosphate [RHEA:21208]
  O-phospho-D-serine + H2O = D-serine + phosphate [RHEA:24873]
